Alanine, aspartate and glutamate metabolism in Leptospira mayottensis 200901116
Subsystem of 1192864.20 (emmamglass/ProbioticsAndWomensHealth), a genome-scale metabolic model of Leptospira mayottensis 200901116. It holds 16 reactions and 29 genes.
The model file names no subsystems; reactions are grouped by the subsystem or pathway that their identifiers have in BiGG, VMH, KEGG or MetaCyc, so a group may be only a fragment of its pathway.
Gene identifiers with a prefix, such as hht:F506_08165, appear to be sequence matches in KEGG and can belong to other species.

reaction | equation | compartment | EC | gene rule | PMID
ASNN | L-Asparagine + H2O → L-Aspartate + NH3 | cytosol | 3.5.1.1, 3.5.1.38 | hht:F506_08165 or lec:LGMK_02530 | -
L-ASPARTATE-OXIDASE-RXN | H2O + O2 + L-Aspartate → Oxaloacetate + NH3 + H2O2 | cytosol | 1.4.3.16, 1.4.3.2 | lmay:DPV73_16245 | -
2-oxoglutarate-glutamate aminotransferase | 2-Oxoglutarate + L-Aspartate ⇌ L-Glutamate + Oxaloacetate | cytosol | 2.6.1.1 | kst:KSMBR1_2855 or pab:PAB1523 or lmay:DPV73_13640 or pmut:DPM13_18890 | -
Glucosamine--Fructose-6-Phosphate Aminotransferase (Isomerizing) | D-fructose-6-phosphate + L-Glutamine ⇌ D-Glucosamine phosphate + L-Glutamate | cytosol | 2.6.1.16 | app:CAP2UW1_0072 or red:roselon_00100 or lmay:DPV73_03340 | -
ALT | 2-Oxoglutarate + L-Alanine ⇌ Pyruvate + L-Glutamate | cytosol | 2.6.1.2 | lmay:DPV73_00625 or lmay:DPV73_06645 | -
GOGAT | NADP + 2 L-Glutamate ⇌ NADPH + 2-Oxoglutarate + L-Glutamine + H+ | cytosol | 1.4.1.13 | lmay:DPV73_09795 | -
2-Oxoglutaramate amidohydrolase | 2-Oxoglutaramate + H2O ⇌ NH3 + 2-Oxoglutarate | cytosol | 3.5.1.-, 3.5.1.111, 3.5.1.3 | hgn:E6W36_08880 or lmay:DPV73_04620 or grc:GI584_06905 or ave:Arcve_1650 | -
Glutamate Dehydrogenase 2 | H2O + NADP + L-Glutamate ⇌ NADPH + NH3 + 2-Oxoglutarate + H+ | cytosol | 1.4.1.3, 1.4.1.4 | lmay:DPV73_09795 or sacz:AOT14_29160 | -
GLUN | H2O + L-Glutamine → NH3 + L-Glutamate | cytosol | 3.5.1.2, 3.5.1.38, 6.3.5.4 | metg:HT051_07645 or hht:F506_08165 or lmay:DPV73_17110 or bro:BRAD285_2865 or ctc:CTC_01706 or haxi:HAALTHF_04080n or lmay:DPV73_09985 | -
Glutamate-Ammonia Ligase | ATP + NH3 + L-Glutamate → ADP + Phosphate + L-Glutamine + H+ | cytosol | 6.3.1.2 | lmay:DPV73_11510 | -
2-Oxosuccinamate amidohydrolase | 2-Oxosuccinamate + H2O ⇌ NH3 + Oxaloacetate | cytosol | 3.5.1.-, 3.5.1.3 | hgn:E6W36_08880 or lmay:DPV73_04620 or grc:GI584_06905 or ave:Arcve_1650 | -
ARGSS | Citrulline + ATP + L-Aspartate → L-Argininosuccinate + PPi + AMP + 2 H+ | cytosol | 6.3.4.5 | lmay:DPV73_06160 | -
2-(Nomega-L-arginino)succinate arginine-lyase (fumarate-forming) | L-Argininosuccinate ⇌ L-Arginine + Fumarate | cytosol | 4.3.2.1 | lmay:DPV73_13375 | -
L-Aspartate ammonia-lyase | L-Aspartate ⇌ NH3 + Fumarate | cytosol | 3.5.1.38, 4.3.1.1 | caby:Cabys_2095 | -
Succinate-Semialdehyde Dehydrogenase (Nad(P)+) | H2O + NADP + 4-Oxobutanoate ⇌ NADPH + Succinate + 2 H+ | cytosol | 1.2.1.16, 1.2.1.79 | lmay:DPV73_05970 | -
Succinate-semialdehyde dehydrogenase | H2O + NAD + 4-Oxobutanoate ⇌ NADH + Succinate + 2 H+ | cytosol | 1.2.1.16, 1.2.1.24 | lmay:DPV73_05970 | -